One subsystem of EMBL GEMs Anaerovirgula multivorans SCA, a genome-scale metabolic model of Anaerovirgula multivorans SCA: 93 reactions and 18 genes.
The model file names no subsystems; reactions are grouped by the subsystem or pathway that their identifiers have in BiGG, VMH, KEGG or MetaCyc, so a group may be only a fragment of its pathway.

reaction | equation | compartment | EC | gene rule | PMID
2-acyl-glycerophospho-ethanolamine acyltransferase (n-C18:0) | 2-Acyl-sn-glycero-3-phosphoethanolamine (n-C18:0) + ATP + Octadecanoate (n-C18:0) → AMP + Phosphatidylethanolamine (dioctadecanoyl, n-C18:0) + Diphosphate | cytosol | 2.3.1.40 | WP_089281656.1 | -
2-acyl-glycerophospho-ethanolamine acyltransferase (n-C18:1) | 2-Acyl-sn-glycero-3-phosphoethanolamine (n-C18:1) + ATP + Octadecenoate (n-C18:1) → AMP + Phosphatidylethanolamine (dioctadec-11-enoyl, n-C18:1) + Diphosphate | cytosol | - | WP_089281656.1 | -
2-acyl-glycerophospho-glycerol acyltransferase (n-C18:1) | 2-Acyl-sn-glycero-3-phosphoglycerol (n-C18:1) + ATP + Octadecenoate (n-C18:1) → AMP + Phosphatidylglycerol (dioctadec-11-enoyl, n-C18:1) + Diphosphate | cytosol | - | WP_089281656.1 | -
Aldose reductase (acetol) | Acetol + H+ + NADH → (R)-Propane-1,2-diol + NAD+ | cytosol | - | WP_089281924.1 | -
Diacylglycerol kinase (n-C12:0) | 1,2-Diacyl-sn-glycerol (didodecanoyl, n-C12:0) + ATP → ADP + H+ + 1,2-didodecanoyl-sn-glycerol 3-phosphate | cytosol | - | WP_089284400.1 or WP_089284586.1 | -
CDP-diacylglycerol synthetase (n-C12:0) | CTP + H+ + 1,2-didodecanoyl-sn-glycerol 3-phosphate → CDP-1,2-didodecanoylglycerol + Diphosphate | cytosol | 2.7.7.41 | WP_089281030.1 or WP_089281041.1 | -
Phosphatidylglycerol synthase (n-C12:0) | CDP-1,2-didodecanoylglycerol + Glycerol 3-phosphate → CMP + H+ + Phosphatidylglycerophosphate (didodecanoyl, n-C12:0) | cytosol | 2.7.8.5 | WP_089281018.1 or WP_089281685.1 or WP_089284349.1 | -
Phosphatidylserine syntase (n-C12:0) | CDP-1,2-didodecanoylglycerol + L-Serine → CMP + H+ + Phosphatidylserine (didodecanoyl, n-C12:0) | cytosol | 2.7.8.8 | WP_089284048.1 | -
Phosphatidylserine decarboxylase (n-C12:0) | H+ + Phosphatidylserine (didodecanoyl, n-C12:0) → CO2 + Phosphatidylethanolamine (didodecanoyl, n-C12:0) | cytosol | 4.1.1.65 | WP_089281877.1 | -
Diacylglycerol kinase (n-C14:0) | 1,2-Diacyl-sn-glycerol (ditetradecanoyl, n-C14:0) + ATP → ADP + H+ + 1,2-ditetradecanoyl-sn-glycerol 3-phosphate | cytosol | - | WP_089284400.1 or WP_089284586.1 | -
CDP-diacylglycerol synthetase (n-C14:0) | CTP + H+ + 1,2-ditetradecanoyl-sn-glycerol 3-phosphate → CDP-1,2-ditetradecanoylglycerol + Diphosphate | cytosol | 2.7.7.41 | WP_089281030.1 or WP_089281041.1 | -
Phosphatidylglycerol synthase (n-C14:0) | CDP-1,2-ditetradecanoylglycerol + Glycerol 3-phosphate → CMP + H+ + Phosphatidylglycerophosphate (ditetradecanoyl, n-C14:0) | cytosol | - | WP_089281018.1 or WP_089281685.1 or WP_089284349.1 | -
Phosphatidylserine syntase (n-C14:0) | CDP-1,2-ditetradecanoylglycerol + L-Serine → CMP + H+ + Phosphatidylserine (ditetradecanoyl, n-C14:0) | cytosol | - | WP_089284048.1 | -
Phosphatidylserine decarboxylase (n-C14:0) | H+ + Phosphatidylserine (ditetradecanoyl, n-C14:0) → CO2 + Phosphatidylethanolamine (ditetradecanoyl, n-C14:0) | cytosol | - | WP_089281877.1 | -
Diacylglycerol kinase (n-C16:0) | 1,2-Diacyl-sn-glycerol (dihexadecanoyl, n-C16:0) + ATP → ADP + H+ + 1,2-dihexadecanoyl-sn-glycerol 3-phosphate | cytosol | 2.7.1.107 | WP_089284400.1 or WP_089284586.1 | -
CDP-diacylglycerol synthetase (n-C16:0) | CTP + H+ + 1,2-dihexadecanoyl-sn-glycerol 3-phosphate → CDP-1,2-dihexadecanoylglycerol + Diphosphate | cytosol | 2.7.7.41 | WP_089281030.1 or WP_089281041.1 | -
Phosphatidylglycerol synthase (n-C16:0) | CDP-1,2-dihexadecanoylglycerol + Glycerol 3-phosphate → CMP + H+ + Phosphatidylglycerophosphate (dihexadecanoyl, n-C16:0) | cytosol | 2.7.8.5 | WP_089281018.1 or WP_089281685.1 or WP_089284349.1 | -
Phosphatidylserine syntase (n-C16:0) | CDP-1,2-dihexadecanoylglycerol + L-Serine → CMP + H+ + Phosphatidylserine (dihexadecanoyl, n-C16:0) | cytosol | 2.7.8.8 | WP_089284048.1 | -
Phosphatidylserine decarboxylase (n-C16:0) | H+ + Phosphatidylserine (dihexadecanoyl, n-C16:0) → CO2 + Phosphatidylethanolamine (dihexadecanoyl, n-C16:0) | cytosol | 4.1.1.65 | WP_089281877.1 | -
Diacylglycerol kinase (n-C16:1) | 1,2-Diacyl-sn-glycerol (dihexadec-9-enoyl, n-C16:1) + ATP → ADP + H+ + 1,2-dihexadec-9-enoyl-sn-glycerol 3-phosphate | cytosol | - | WP_089284400.1 or WP_089284586.1 | -
CDP-diacylglycerol synthetase (n-C16:1) | CTP + H+ + 1,2-dihexadec-9-enoyl-sn-glycerol 3-phosphate → CDP-1,2-dihexadec-9-enoylglycerol + Diphosphate | cytosol | 2.7.7.41 | WP_089281030.1 or WP_089281041.1 | -
Phosphatidylglycerol synthase (n-C16:1) | CDP-1,2-dihexadec-9-enoylglycerol + Glycerol 3-phosphate → CMP + H+ + Phosphatidylglycerophosphate (dihexadec-9-enoyl, n-C16:1) | cytosol | 2.7.8.5 | WP_089281018.1 or WP_089281685.1 or WP_089284349.1 | -
Phosphatidylserine syntase (n-C16:1) | CDP-1,2-dihexadec-9-enoylglycerol + L-Serine → CMP + H+ + Phosphatidylserine (dihexadec-9-enoyl, n-C16:1) | cytosol | 2.7.8.8 | WP_089284048.1 | -
Phosphatidylserine decarboxylase (n-C16:1) | H+ + Phosphatidylserine (dihexadec-9-enoyl, n-C16:1) → CO2 + Phosphatidylethanolamine (dihexadec-9enoyl, n-C16:1) | cytosol | 4.1.1.65 | WP_089281877.1 | -
Diacylglycerol kinase (n-C18:0) | 1,2-Diacyl-sn-glycerol (dioctadecanoyl, n-C18:0) + ATP → ADP + H+ + 1,2-dioctadecanoyl-sn-glycerol 3-phosphate | cytosol | - | WP_089284400.1 or WP_089284586.1 | -
CDP-diacylglycerol synthetase (n-C18:0) | CTP + H+ + 1,2-dioctadecanoyl-sn-glycerol 3-phosphate → CDP-1,2-dioctadecanoylglycerol + Diphosphate | cytosol | 2.7.7.41 | WP_089281030.1 or WP_089281041.1 | -
Phosphatidylserine syntase (n-C18:0) | CDP-1,2-dioctadecanoylglycerol + L-Serine → CMP + H+ + Phosphatidylserine (dioctadecanoyl, n-C18:0) | cytosol | 2.7.8.8 | WP_089284048.1 | -
Phosphatidylserine decarboxylase (n-C18:0) | H+ + Phosphatidylserine (dioctadecanoyl, n-C18:0) → CO2 + Phosphatidylethanolamine (dioctadecanoyl, n-C18:0) | cytosol | 4.1.1.65 | WP_089281877.1 | -
Diacylglycerol kinase (n-C18:1) | 1,2-Diacyl-sn-glycerol (dioctadec-11-enoyl, n-C18:1) + ATP → ADP + H+ + 1,2-dioctadec-11-enoyl-sn-glycerol 3-phosphate | cytosol | - | WP_089284400.1 or WP_089284586.1 | -
CDP-diacylglycerol synthetase (n-C18:1) | CTP + H+ + 1,2-dioctadec-11-enoyl-sn-glycerol 3-phosphate → CDP-1,2-dioctadec-11-enoylglycerol + Diphosphate | cytosol | 2.7.7.41 | WP_089281030.1 or WP_089281041.1 | -
Phosphatidylglycerol synthase (n-C18:1) | CDP-1,2-dioctadec-11-enoylglycerol + Glycerol 3-phosphate → CMP + H+ + Phosphatidylglycerophosphate (dioctadec-11-enoyl, n-C18:1) | cytosol | 2.7.8.5 | WP_089281018.1 or WP_089281685.1 or WP_089284349.1 | -
Phosphatidylserine syntase (n-C18:1) | CDP-1,2-dioctadec-11-enoylglycerol + L-Serine → CMP + H+ + Phosphatidylserine (dioctadec-11-enoyl, n-C18:1) | cytosol | 2.7.8.8 | WP_089284048.1 | -
Phosphatidylserine decarboxylase (n-C18:1) | H+ + Phosphatidylserine (dioctadec-11-enoyl, n-C18:1) → CO2 + Phosphatidylethanolamine (dioctadec-11-enoyl, n-C18:1) | cytosol | 4.1.1.65 | WP_089281877.1 | -
Lysophospholipase L2 (2-acylglycerophosphoethanolamine, n-C12:0) | 2-Acyl-sn-glycero-3-phosphoethanolamine (n-C12:0) + H2O → Dodecanoate (n-C12:0) + Sn-Glycero-3-phosphoethanolamine + H+ | cytosol | - | - | -
2-acyl-glycerophospho-ethanolamine acyltransferase (n-C12:0) | 2-Acyl-sn-glycero-3-phosphoethanolamine (n-C12:0) + ATP + Dodecanoate (n-C12:0) → AMP + Phosphatidylethanolamine (didodecanoyl, n-C12:0) + Diphosphate | cytosol | - | WP_089281656.1 | -
2-acyl-glycerophospho-glycerol acyltransferase (n-C12:0) | 2-Acyl-sn-glycero-3-phosphoglycerol (n-C12:0) + ATP + Dodecanoate (n-C12:0) → AMP + Phosphatidylglycerol (didodecanoyl, n-C12:0) + Diphosphate | cytosol | - | WP_089281656.1 | -
Glycerophosphodiester phosphodiesterase (Glycerophosphoethanolamine) | Sn-Glycero-3-phosphoethanolamine + H2O → Ethanolamine + Glycerol 3-phosphate + H+ | cytosol | 3.1.4.46 | WP_089283089.1 | -
Glycerol-3-phosphate acyltransferase (C12:0) | Dodecanoyl-ACP (n-C12:0ACP) + Glycerol 3-phosphate → 1-dodecanoyl-sn-glycerol 3-phosphate + Acyl carrier protein | cytosol | 2.3.1.15 | WP_089281109.1 | -
1-tetradecanoyl-sn-glycerol 3-phosphate O-acyltransferase (n-C12:0) | 1-dodecanoyl-sn-glycerol 3-phosphate + Dodecanoyl-ACP (n-C12:0ACP) → Acyl carrier protein + 1,2-didodecanoyl-sn-glycerol 3-phosphate | cytosol | 2.3.1.51 | WP_089281561.1 or WP_089283954.1 | -
Glycerol-3-phosphate acyltransferase (C14:0) | Glycerol 3-phosphate + Myristoyl-ACP (n-C14:0ACP) → 1-tetradecanoyl-sn-glycerol 3-phosphate + Acyl carrier protein | cytosol | 2.3.1.15 | WP_089281109.1 | -
1-tetradecanoyl-sn-glycerol 3-phosphate O-acyltransferase (n-C14:0) | 1-tetradecanoyl-sn-glycerol 3-phosphate + Myristoyl-ACP (n-C14:0ACP) → Acyl carrier protein + 1,2-ditetradecanoyl-sn-glycerol 3-phosphate | cytosol | 2.3.1.51 | WP_089281561.1 or WP_089283954.1 | -
Glycerol-3-phosphate acyltransferase (C16:0) | Glycerol 3-phosphate + Palmitoyl-ACP (n-C16:0ACP) → 1-hexadecanoyl-sn-glycerol 3-phosphate + Acyl carrier protein | cytosol | 2.3.1.15 | WP_089281109.1 or WP_089282406.1 | -
1-hexadecanoyl-sn-glycerol 3-phosphate O-acyltransferase (n-C16:0) | 1-hexadecanoyl-sn-glycerol 3-phosphate + Palmitoyl-ACP (n-C16:0ACP) → Acyl carrier protein + 1,2-dihexadecanoyl-sn-glycerol 3-phosphate | cytosol | 2.3.1.51 | WP_089281561.1 or WP_089283954.1 | -
Glycerol-3-phosphate acyltransferase (C16:1) | Glycerol 3-phosphate + Cis-hexadec-9-enoyl-[acyl-carrier protein] (n-C16:1) → 1-hexadec-9-enoyl-sn-glycerol 3-phosphate + Acyl carrier protein | cytosol | 2.3.1.15 | WP_089281109.1 or WP_089282406.1 | -
1-hexadec-7-enoyl-sn-glycerol 3-phosphate O-acyltransferase (n-C16:1) | 1-hexadec-9-enoyl-sn-glycerol 3-phosphate + Cis-hexadec-9-enoyl-[acyl-carrier protein] (n-C16:1) → Acyl carrier protein + 1,2-dihexadec-9-enoyl-sn-glycerol 3-phosphate | cytosol | 2.3.1.51 | WP_089281561.1 or WP_089283954.1 | -
Glycerol-3-phosphate acyltransferase (C18:0) | Glycerol 3-phosphate + Octadecanoyl-ACP (n-C18:0ACP) → 1-octadecanoyl-sn-glycerol 3-phosphate + Acyl carrier protein | cytosol | 2.3.1.15 | WP_089281109.1 or WP_089282406.1 | -
1-octadecanoyl-sn-glycerol 3-phosphate O-acyltransferase (n-C18:0) | 1-octadecanoyl-sn-glycerol 3-phosphate + Octadecanoyl-ACP (n-C18:0ACP) → Acyl carrier protein + 1,2-dioctadecanoyl-sn-glycerol 3-phosphate | cytosol | 2.3.1.51 | WP_089281561.1 or WP_089283954.1 | -
Glycerol-3-phosphate acyltransferase (C18:1) | Glycerol 3-phosphate + Cis-octadec-11-enoyl-[acyl-carrier protein] (n-C18:1) → 1-octadec-11-enoyl-sn-glycerol 3-phosphate + Acyl carrier protein | cytosol | 2.3.1.15 | WP_089281109.1 or WP_089282406.1 | -
1-octadec-7-enoyl-sn-glycerol 3-phosphate O-acyltransferase (n-C18:1) | 1-octadec-11-enoyl-sn-glycerol 3-phosphate + Cis-octadec-11-enoyl-[acyl-carrier protein] (n-C18:1) → Acyl carrier protein + 1,2-dioctadec-11-enoyl-sn-glycerol 3-phosphate | cytosol | 2.3.1.51 | WP_089281561.1 or WP_089283954.1 | -
Glycerol-3-phosphate dehydrogenase (NAD) | Glycerol 3-phosphate + NAD+ ⇌ Dihydroxyacetone phosphate + H+ + NADH | cytosol | 1.1.1.94 | WP_089281471.1 or WP_089282405.1 | -
Lysophospholipase L2 (2-acylglycerophosphoethanolamine, n-C16:1) | 2-Acyl-sn-glycero-3-phosphoethanolamine (n-C16:1) + H2O → Sn-Glycero-3-phosphoethanolamine + H+ + Hexadecenoate (n-C16:1) | cytosol | - | - | -
2-acyl-glycerophospho-ethanolamine acyltransferase (n-C16:1) | 2-Acyl-sn-glycero-3-phosphoethanolamine (n-C16:1) + ATP + Hexadecenoate (n-C16:1) → AMP + Phosphatidylethanolamine (dihexadec-9enoyl, n-C16:1) + Diphosphate | cytosol | - | WP_089281656.1 | -
2-acyl-glycerophospho-glycerol acyltransferase (n-C16:1) | 2-Acyl-sn-glycero-3-phosphoglycerol (n-C16:1) + ATP + Hexadecenoate (n-C16:1) → AMP + Phosphatidylglycerol (dihexadec-9-enoyl, n-C16:1) + Diphosphate | cytosol | - | WP_089281656.1 | -
Lysophospholipase L2 (2-acylglycerophosphoglycerol, n-C12:0) | 2-Acyl-sn-glycero-3-phosphoglycerol (n-C12:0) + H2O → Dodecanoate (n-C12:0) + Glycerophosphoglycerol + H+ | cytosol | - | - | -
Glycerophosphodiester phosphodiesterase (Glycerophosphoglycerol) | Glycerophosphoglycerol + H2O → Glycerol + Glycerol 3-phosphate + H+ | cytosol | 3.1.4.46 | WP_089283089.1 | -
Lysophospholipase L2 (2-acylglycerophosphoglycerol, n-C14:0) | 2-Acyl-sn-glycero-3-phosphoglycerol (n-C14:0) + H2O → Glycerophosphoglycerol + H+ + Tetradecanoate (n-C14:0) | cytosol | - | - | -
2-acyl-glycerophospho-glycerol acyltransferase (n-C14:0) | 2-Acyl-sn-glycero-3-phosphoglycerol (n-C14:0) + ATP + Tetradecanoate (n-C14:0) → AMP + Phosphatidylglycerol (ditetradecanoyl, n-C14:0) + Diphosphate | cytosol | - | WP_089281656.1 | -
Lysophospholipase L2 (2-acylglycerophosphoglycerol, n-C16:0) | 2-Acyl-sn-glycero-3-phosphoglycerol (n-C16:0) + H2O → Glycerophosphoglycerol + H+ + Hexadecanoate (n-C16:0) | cytosol | - | - | -
2-acyl-glycerophospho-ethanolamine acyltransferase (n-C16:0) | 2-Acyl-sn-glycero-3-phosphoethanolamine (n-C16:0) + ATP + Hexadecanoate (n-C16:0) → AMP + Phosphatidylethanolamine (dihexadecanoyl, n-C16:0) + Diphosphate | cytosol | 2.3.1.40 | WP_089281656.1 | -
2-acyl-glycerophospho-glycerol acyltransferase (n-C16:0) | 2-Acyl-sn-glycero-3-phosphoglycerol (n-C16:0) + ATP + Hexadecanoate (n-C16:0) → AMP + Phosphatidylglycerol (dihexadecanoyl, n-C16:0) + Diphosphate | cytosol | - | WP_089281656.1 | -
Phosphatidate phosphatase (periplasmic, n-C12:0) | H2O + 1,2-didodecanoyl-sn-glycerol 3-phosphate → 1,2-Diacyl-sn-glycerol (didodecanoyl, n-C12:0) + Phosphate | periplasm | - | - | -
Phosphatidate phosphatase (periplasmic, n-C16:0) | H2O + 1,2-dihexadecanoyl-sn-glycerol 3-phosphate → 1,2-Diacyl-sn-glycerol (dihexadecanoyl, n-C16:0) + Phosphate | periplasm | 3.1.3.4 | - | -
Phosphatidate phosphatase (periplasmic, n-C18:0) | H2O + 1,2-dioctadecanoyl-sn-glycerol 3-phosphate → 1,2-Diacyl-sn-glycerol (dioctadecanoyl, n-C18:0) + Phosphate | periplasm | - | - | -
Phosphatidylglycerol phosphate phosphatase (periplasm, n-C14:0) | H2O + Phosphatidylglycerophosphate (didodecanoyl, n-C12:0) → Phosphatidylglycerol (didodecanoyl, n-C12:0) + Phosphate | periplasm | 3.1.3.27 | - | -
Phospholipase A1 (phosphatidylglycerol, n-C12:0) (periplasm) | H2O + Phosphatidylglycerol (didodecanoyl, n-C12:0) → 2-Acyl-sn-glycero-3-phosphoglycerol (n-C12:0) + Dodecanoate (n-C12:0) + H+ | periplasm | - | - | -
Phosphatidylglycerol phosphate phosphatase (periplasm, n-C14:0) | H2O + Phosphatidylglycerophosphate (ditetradecanoyl, n-C14:0) → Phosphatidylglycerol (ditetradecanoyl, n-C14:0) + Phosphate | periplasm | - | - | -
Cardiolipin synthase (periplasmic, n-C14:0) | 2 Phosphatidylglycerol (ditetradecanoyl, n-C14:0) ⇌ Cardiolipin (tetratetradecanoyl, n-C14:0) + Glycerol | periplasm | - | - | -
Cardiolipin hydrolase (periplasm, n-C14:0) | Cardiolipin (tetratetradecanoyl, n-C14:0) + H2O → H+ + 1,2-ditetradecanoyl-sn-glycerol 3-phosphate + Phosphatidylglycerol (ditetradecanoyl, n-C14:0) | periplasm | - | - | -
Phosphatidate phosphatase (periplasmic, n-C14:0) | H2O + 1,2-ditetradecanoyl-sn-glycerol 3-phosphate → 1,2-Diacyl-sn-glycerol (ditetradecanoyl, n-C14:0) + Phosphate | periplasm | - | - | -
Phospholipase A1 (phosphatidylglycerol, n-C14:0) (periplasm) | H2O + Phosphatidylglycerol (ditetradecanoyl, n-C14:0) → 2-Acyl-sn-glycero-3-phosphoglycerol (n-C14:0) + H+ + Tetradecanoate (n-C14:0) | periplasm | - | - | -
Cardiolipin synthase (periplasmic, n-C16:1) | 2 Phosphatidylglycerol (dihexadec-9-enoyl, n-C16:1) ⇌ Cardiolipin (tetrahexadec-9-enoyl, n-C16:1) + Glycerol | periplasm | - | - | -
Cardiolipin hydrolase (periplasm, n-C16:1) | Cardiolipin (tetrahexadec-9-enoyl, n-C16:1) + H2O → H+ + 1,2-dihexadec-9-enoyl-sn-glycerol 3-phosphate + Phosphatidylglycerol (dihexadec-9-enoyl, n-C16:1) | periplasm | - | - | -
Phosphatidate phosphatase (periplasmic, n-C16:1) | H2O + 1,2-dihexadec-9-enoyl-sn-glycerol 3-phosphate → 1,2-Diacyl-sn-glycerol (dihexadec-9-enoyl, n-C16:1) + Phosphate | periplasm | - | - | -
Phospholipase A1 (phosphatidylglycerol, n-C16:1) (periplasm) | H2O + Phosphatidylglycerol (dihexadec-9-enoyl, n-C16:1) → 2-Acyl-sn-glycero-3-phosphoglycerol (n-C16:1) + H+ + Hexadecenoate (n-C16:1) | periplasm | - | - | -
Cardiolipin synthase (periplasmic, n-C18:1) | 2 Phosphatidylglycerol (dioctadec-11-enoyl, n-C18:1) ⇌ Cardiolipin (tetraoctadec-11-enoyl, n-C18:1) + Glycerol | periplasm | - | - | -
Cardiolipin hydrolase (periplasm, n-C18:1) | Cardiolipin (tetraoctadec-11-enoyl, n-C18:1) + H2O → H+ + 1,2-dioctadec-11-enoyl-sn-glycerol 3-phosphate + Phosphatidylglycerol (dioctadec-11-enoyl, n-C18:1) | periplasm | - | - | -
Phosphatidate phosphatase (periplasmic, n-C18:1) | H2O + 1,2-dioctadec-11-enoyl-sn-glycerol 3-phosphate → 1,2-Diacyl-sn-glycerol (dioctadec-11-enoyl, n-C18:1) + Phosphate | periplasm | - | - | -
Phospholipase A1 (phosphatidylglycerol, n-C18:1) (periplasm) | H2O + Phosphatidylglycerol (dioctadec-11-enoyl, n-C18:1) → 2-Acyl-sn-glycero-3-phosphoglycerol (n-C18:1) + H+ + Octadecenoate (n-C18:1) | periplasm | - | - | -
Phosphatidylglycerol phosphate phosphatase (periplasm, n-C16:0) | H2O + Phosphatidylglycerophosphate (dihexadecanoyl, n-C16:0) → Phosphatidylglycerol (dihexadecanoyl, n-C16:0) + Phosphate | periplasm | 3.1.3.27 | - | -
Phospholipase A1 (phosphatidylglycerol, n-C16:0) (periplasm) | H2O + Phosphatidylglycerol (dihexadecanoyl, n-C16:0) → 2-Acyl-sn-glycero-3-phosphoglycerol (n-C16:0) + H+ + Hexadecanoate (n-C16:0) | periplasm | - | - | -
Phosphatidylglycerol phosphate phosphatase (periplasm, n-C16:1) | H2O + Phosphatidylglycerophosphate (dihexadec-9-enoyl, n-C16:1) → Phosphatidylglycerol (dihexadec-9-enoyl, n-C16:1) + Phosphate | periplasm | 3.1.3.27 | - | -
Phosphatidylglycerol phosphate phosphatase (periplasm, n-C18:1) | H2O + Phosphatidylglycerophosphate (dioctadec-11-enoyl, n-C18:1) → Phosphatidylglycerol (dioctadec-11-enoyl, n-C18:1) + Phosphate | periplasm | 3.1.3.27 | - | -
Phospholipase A1 (phosphatidylethanolamine, n-C12:0) (periplasm) | H2O + Phosphatidylethanolamine (didodecanoyl, n-C12:0) → 2-Acyl-sn-glycero-3-phosphoethanolamine (n-C12:0) + Dodecanoate (n-C12:0) + H+ | periplasm | - | - | -
Phospholipase A1 (phosphatidylethanolamine, n-C16:1) (periplasm) | H2O + Phosphatidylethanolamine (dihexadec-9enoyl, n-C16:1) → 2-Acyl-sn-glycero-3-phosphoethanolamine (n-C16:1) + H+ + Hexadecenoate (n-C16:1) | periplasm | - | - | -
Phospholipase A1 (phosphatidylethanolamine, n-C18:1) (periplasm) | H2O + Phosphatidylethanolamine (dioctadec-11-enoyl, n-C18:1) → 2-Acyl-sn-glycero-3-phosphoethanolamine (n-C18:1) + H+ + Octadecenoate (n-C18:1) | periplasm | - | - | -
Phospholipase A2 (phosphatidylethanolamine, n-C14:0) (periplasm) | H2O + Phosphatidylethanolamine (ditetradecanoyl, n-C14:0) → 1-Acyl-sn-glycero-3-phosphoethanolamine (n-C14:0) + H+ + Tetradecanoate (n-C14:0) | periplasm | - | - | -
Lysophospholipase L1 (2-acylglycerophosphoethanolamine, n-C14:0) (periplasm) | 1-Acyl-sn-glycero-3-phosphoethanolamine (n-C14:0) + H2O → Sn-Glycero-3-phosphoethanolamine + H+ + Tetradecanoate (n-C14:0) | periplasm | - | - | -
Phospholipase A2 (phosphatidylethanolamine, n-C16:0) (periplasm) | H2O + Phosphatidylethanolamine (dihexadecanoyl, n-C16:0) → 1-Acyl-sn-glycero-3-phosphoethanolamine (n-C16:0) + H+ + Hexadecanoate (n-C16:0) | periplasm | - | - | -
Lysophospholipase L1 (2-acylglycerophosphoethanolamine, n-C16:0) (periplasm) | 1-Acyl-sn-glycero-3-phosphoethanolamine (n-C16:0) + H2O → Sn-Glycero-3-phosphoethanolamine + H+ + Hexadecanoate (n-C16:0) | periplasm | - | - | -
Phospholipase A2 (phosphatidylethanolamine, n-C18:0) (periplasm) | H2O + Phosphatidylethanolamine (dioctadecanoyl, n-C18:0) → 1-Acyl-sn-glycero-3-phosphoethanolamine (n-C18:0) + H+ + Octadecanoate (n-C18:0) | periplasm | - | - | -
Lysophospholipase L1 (2-acylglycerophosphoethanolamine, n-C18:0) (periplasm) | 1-Acyl-sn-glycero-3-phosphoethanolamine (n-C18:0) + H2O → Sn-Glycero-3-phosphoethanolamine + H+ + Octadecanoate (n-C18:0) | periplasm | - | - | -
Phospholipase A2 (phosphatidylethanolamine, n-C18:1) (periplasm) | H2O + Phosphatidylethanolamine (dioctadec-11-enoyl, n-C18:1) → 1-Acyl-sn-glycero-3-phosphoethanolamine (n-C18:1) + H+ + Octadecenoate (n-C18:1) | periplasm | - | - | -
Lysophospholipase L1 (2-acylglycerophosphoethanolamine, n-C18:1) (periplasm) | 1-Acyl-sn-glycero-3-phosphoethanolamine (n-C18:1) + H2O → Sn-Glycero-3-phosphoethanolamine + H+ + Octadecenoate (n-C18:1) | periplasm | - | - | -

Subsystem: Glycerophospholipid metabolism